Methionine and cysteine metabolism in Haemophilus pittmaniae HK 85
Subsystem of AGORA2 Haemophilus pittmaniae HK 85, a genome-scale metabolic model of Haemophilus pittmaniae HK 85, version 2.01. It holds 14 reactions and 11 genes.
Reactions are grouped by the subsystem they have in other AGORA2 strains.

1. Methyltransferase, EC 2.1.1.-
   5 Methyltetrahydropteroyltri L glutamate + S-Adenosyl-L-homocysteine + H+ ⇌ S-Adenosyl-L-methionine + Tetrahydropteroyltri L glutamate  (cytoplasm)
   Genes: HMPREF9952_RS09365

2. S-adenosylhomocysteine nucleosidase reversible, EC 3.2.2.9
   S-Adenosyl-L-homocysteine + H2O ⇌ Adenine + S-Ribosyl-L-homocysteine  (cytoplasm)
   Genes: HMPREF9952_RS09870 and HMPREF9952_RS09870

3. S-ribosylhomocysteine cleavage enzyme, EC 4.4.1.21
   S-Ribosyl-L-homocysteine → 4,5-dihydroxy-2,3-pentanedione + L-homocysteine  (cytoplasm)
   Genes: HMPREF9952_RS04525

4. 5-MethyltetrahydrofolateL-homocysteine S-methyltransferase, EC 2.1.1.13
   5-Methyltetrahydrofolate + L-homocysteine ⇌ H+ + L-methionine + 5,6,7,8-Tetrahydrofolate  (cytoplasm)
   Genes: HMPREF9952_RS07900

5. Methionine Adenosyltransferase, EC 2.5.1.6
   ATP + H2O + L-methionine → S-Adenosyl-L-methionine + phosphate + Diphosphate  (cytoplasm)
   Genes: HMPREF9952_RS03545

6. 5 methyltetrahydropteroyltriglutamate homocysteine S methyltransferase, EC 2.1.1.14
   5 Methyltetrahydropteroyltri L glutamate + L-homocysteine → L-methionine + Tetrahydropteroyltri L glutamate  (cytoplasm)
   Genes: HMPREF9952_RS09365

7. cystathionine b-lyase, EC 4.4.1.8
   L-cystathionine + H2O → L-homocysteine + Ammonium + Pyruvate  (cytoplasm)
   Genes: HMPREF9952_RS07995

8. homoserine O-trans-acetylase, EC 2.3.1.31
   Acetyl-CoA + L-homoserine ⇌ O-Acetyl-L-homoserine + CoA  (cytoplasm)
   Genes: HMPREF9952_RS02580

9. RE3009C
   Phosphoadenosine phosphosulfate + Reduced thioredoxin → 2 H+ + adenosine 3,5-bismonophosphate(4-) + Sulfite + Oxidized thioredoxin  (cytoplasm)
   Genes: HMPREF9952_RS08555 and HMPREF9952_RS08555

10. cysteine synthase (Thiosulfate), EC 2.5.1.47
   O-Acetyl-L-serine + Reduced thioredoxin + thiosulfate(2-) ⇌ Acetate + L-cysteine + H+ + Sulfite + Oxidized thioredoxin  (cytoplasm)
   Genes: HMPREF9952_RS09670

11. Cysteine Desulfhydrase, EC 4.4.1.1
   L-cysteine + H2O → Hydrogen sulfide + Ammonium + Pyruvate  (cytoplasm)
   Genes: HMPREF9952_RS07995

12. cysteine synthase, EC 2.5.1.47
   O-Acetyl-L-serine + Hydrogen sulfide → Acetate + L-cysteine + H+  (cytoplasm)
   Genes: HMPREF9952_RS09670

13. Serine acetyltransferase (EC 2.3.1.30)
   Acetyl-CoA + L-serine → O-Acetyl-L-serine + CoA  (cytoplasm)
   Genes: HMPREF9952_RS04275

14. L-Serine Ammonia-Lyase Ec:4.3.1.17
   L-serine → Ammonium + Pyruvate  (cytoplasm)
   Genes: HMPREF9952_RS01475 and HMPREF9952_RS01475